RNA processing > pre-mRNA splicing > U2-type-intron-specific major spliceosome > U1 small nuclear ribonucleoprotein particle (snRNP) > accessory protein activities > pre-mRNA-processing protein (PRP39)
Sequoiadendron giganteum, MapMan bin assignment (PLAZA 5.0)

Identifier: 16.2.1.1.5.3
Parent bin: RNA processing > pre-mRNA splicing > U2-type-intron-specific major spliceosome > U1 small nuclear ribonucleoprotein particle (snRNP) > accessory protein activities

Genes assigned to this bin (3):
- SEGI_21091
- SEGI_33332
- SEGI_41295
